UMP biosynthesis via salvage pathway in Chelonoidis abingdonii

Class: Pyrimidine metabolism. Proteins placed by automatic annotation (unreviewed entries).

Sub-pathway: UMP from uridine
Step 1 of 1: uridine/cytidine kinase (EC 2.7.1.48). Genes: UCKL1 (A0A8C0FY56), ENSCABG00000015354.1 (A0A8C0H9S6)
  uridine + ATP = UMP + ADP + H(+) [RHEA:16825]
  cytidine + ATP = CMP + ADP + H(+) [RHEA:24674]
Step 1 of 1: uridine/cytidine kinase (EC 2.7.1.48). Genes: UCKL1 (A0A8C0G2W3), UCK1 (A0A8C0GEP3), ENSCABG00000015354.1 (A0A8C0HB17), UCK2 (A0A8C0J0T1)
  cytidine + ATP = CMP + ADP + H(+) [RHEA:24674]
  uridine + ATP = UMP + ADP + H(+) [RHEA:16825]

Sub-pathway: uracil from uridine (phosphorylase route)
Step 1 of 1: uridine phosphorylase (EC 2.4.2.3); pyrimidine-nucleoside phosphorylase (EC 2.4.2.2). Genes: UPP1 (A0A8C0G7S6), UPP2 (A0A8C0H389)
  uridine + phosphate = alpha-D-ribose 1-phosphate + uracil [RHEA:24388]
